# Secondary bile acid biosynthesis - Enterococcus gallinarum
KEGG pathway ega00121
Organism: Enterococcus gallinarum (Prokaryotes > Bacteria > Bacilli > Enterococcus)
Derived from the reference map by orthology, which does not show that the pathway is active here.
Class: Metabolism > Lipid metabolism

The secondary bile acids are derived from the primary bile acids by the enzymatic action of intestinal bacteria through the process of deconjugation and dehydroxylation. The secondary bile acids in humans include deoxycholic acid and lithocholic acid, formed from the 7alpha-dehydroxylation of cholic acid and chenodeoxycholic acid, respectively.

Genes:
AL523_11285: linear amide C-N hydrolase [K01442; EC 3.5.1.24]
